Pathway: Aminobenzoate degradation - Virgibacillus natechei
KEGG pathway vnt00627
Organism: Virgibacillus natechei (Prokaryotes > Bacteria > Bacilli > Virgibacillus)
Genes are placed on KEGG's reference pathway by orthology. The organism may not use every step.
Only part of this genome's gene assignments is listed here.
Class: Metabolism > Xenobiotics biodegradation and metabolism

Reactions
* Benzoyl phosphate => Benzoate. Benzoyl phosphate + H2O <=> Benzoate + Orthophosphate (R01421, EC 3.6.1.7). Catalysed by acylphosphatase: OLD84_09900.
